# Secondary metabolism > terpenoids > terpene biosynthesis > isopentenyl phosphate kinase

Organism: Miscanthus sinensis
Source: MapMan bin assignment (PLAZA 5.0)

Genes assigned to this bin (2):
- Misin06G272000
- Misin05G280900

Identifier: 9.1.4.1
Parent bin: Secondary metabolism > terpenoids > terpene biosynthesis
